DUMP biosynthesis in Oceaniovalibus guishaninsula JLT2003

Class: Pyrimidine metabolism. Proteins placed by automatic annotation (unreviewed entries).

Sub-pathway: dUMP from dCTP (dUTP route)
Step 2 of 2: dUTP diphosphatase (EC 3.6.1.23). Genes: dut (OCGS_1854, K2H8E9)
  dUTP + H2O = dUMP + diphosphate + H(+) [RHEA:10248]
